Organism: Paralysiella testudinis 26B, genome GCF_016894345.1 (Betaproteobacteria); 1 of 37 orthologous groups of one pathway present.

- MltE, Lytic murein transglycosylase or regulatory protein (may contain LysM/invasin domain), includes type III secretion system proteins IagB/IpgF/YsaH (COG0741): JQU52_RS07040 (WP_230340405.1, 202 aa), JQU52_RS10350 (WP_230338411.1, 620 aa)
Not found in this genome: FlgN (COG3418), LcrH (COG6021), LcrQ (COG6030), SctA (COG6009), SctB (COG6010), SctD (COG6011), SctE (COG5613), SctF (COG6012), SctG (COG3126), SctI (COG6013), SctJ (COG4669), SctK (COG6014), SctL (COG1317), SctN (COG1157), SctO (COG6015), SctP (COG6016), SctQ (COG1886), SctR (COG4790), SctS (COG4794), SctT (COG4791), SctU (COG4792), SctV (COG4789), SctW (COG6017), SycN (COG6023), TyeA (COG6024), YlqH (COG2257), YopE (COG6025), YopH (COG5599), YopM (COG4886), YopP (COG6026), YopR (COG6028), YopT (COG6029), YscB (COG6020), YscE (COG6019), YscG (COG6018), YscX (COG6022)

Pathway or system: Type III secretion system.
